# Sema6c
Organism: Mus musculus (translated from human by orthology)
Evidence: text mining, prediction, high-throughput screens or automatic expansion of pathway diagrams; not curated as such by hand
Identifier: Q9WTM3
Protein name: Semaphorin-6C

Text-mined or predicted regulation:
1. Transcription factors without a cited paper, each regulates transcription of Sema6c: Ctcf, Egr1, Fos, Gata2, Hnf4a, Tfap2c, Znf263 [PAZAR, DoRothEA confidence D]; Ep300 [ENCODE-distal]